Organism: Bizionia M204, genome GCF_023205095.1 (Bacteroidota); 9 of 11 orthologous groups of one pathway present.

- Cdd, Cytidine deaminase (COG0295; EC 3.5.4.5): GMA17_RS01120 (WP_248398176.1, 160 aa)
- SsnA, Cytosine deaminase (COG0402; EC 3.5.4.1): GMA17_RS11070 (WP_248396071.1, 130 aa), GMA17_RS11075 (WP_248396074.1, 136 aa), GMA17_RS11080 (WP_248396077.1, 145 aa)
- Upp, Uracil phosphoribosyltransferase (COG0035; EC 2.4.2.9): GMA17_RS12825 (WP_248396816.1, 219 aa)
- PyrR, Uracil phosphoribosyltransferase (COG2065; EC 2.4.2.9): GMA17_RS02120 (WP_248398626.1, 168 aa), GMA17_RS03515 (WP_248399190.1, 179 aa)
- Udk, Uridine kinase (COG0572; EC 2.7.1.48): GMA17_RS07600 (WP_248395011.1, 202 aa)
- NrdB, Ribonucleotide reductase beta subunit (COG0208; EC 1.17.4.1): GMA17_RS14620 (WP_248397458.1, 326 aa)
- NrdA, Ribonucleotide reductase alpha subunit (COG0209; EC 1.17.4.1): GMA17_RS01560 (WP_248398375.1, 852 aa), GMA17_RS14625 (WP_248397460.1, 828 aa)
- Tdk, Thymidine kinase (COG1435; EC 2.7.1.21): GMA17_RS13460 (WP_248397033.1, 218 aa)
- Udp, Uridine phosphorylase (COG2820; EC 2.4.2.3): GMA17_RS04975 (WP_248399781.1, 290 aa)
Not found in this genome: DeoA (COG0213), URH1 (COG1957)

Pathway or system: Pyrimidine salvage.
